L-methionine biosynthesis via salvage pathway in Candidatus Weimeria bifida

Class: Amino-acid biosynthesis. Proteins placed by automatic annotation (unreviewed entries).

Other members. Genes: FRC54_07570 (A0A6N7J111)
